Glycosaminoglycan biosynthesis - chondroitin sulfate / dermatan sulfate in Branchiostoma floridae
Subsystem of Path2Models BMID000000140258, a genome-scale metabolic model of Branchiostoma floridae. It holds 6 reactions and 6 genes.
The model assigns no subsystems; reactions are grouped by the KEGG pathway of their KEGG reaction, so a group may be only a fragment of its pathway. Arrows are two-way because the pipeline did not curate directions.

1. MNXR59973_i, EC 2.4.1.175
   UDP + MNXM9291 <-> UDP-N-acetyl-alpha-D-galactosamine + MNXM9256  (intracellular)
   Genes: BRAFLDRAFT_123885 or BRAFLDRAFT_124328
   KEGG R05932

2. MNXR59972_i, EC 2.4.1.226
   UDP + MNXM9256 <-> UDP-alpha-D-glucuronate(3-) + MNXM9285  (intracellular)
   Genes: BRAFLDRAFT_124328 or BRAFLDRAFT_89108
   KEGG R05931

3. MNXR59970_i, EC 2.4.1.174
   UDP + MNXM9285 <-> UDP-N-acetyl-alpha-D-galactosamine + 3-beta-D-Glucuronosyl-3-beta-D-galactosyl-4-beta-D-galactosyl-O-beta-D-xylosylprotein  (intracellular)
   Genes: BRAFLDRAFT_123885
   KEGG R05929

4. UDPglucuronate:3-beta-D-galactosyl-4-beta-D-galactosyl-O-beta-D-xylosylprotein D-glucuronosyltransferase (MNXR56699_i), EC 2.4.1.135
   UDP + 3-beta-D-Glucuronosyl-3-beta-D-galactosyl-4-beta-D-galactosyl-O-beta-D-xylosylprotein <-> 3-beta-D-Galactosyl-4-beta-D-galactosyl-O-beta-D-xylosylprotein + UDP-alpha-D-glucuronate(3-)  (intracellular)
   Genes: BRAFLDRAFT_92974
   KEGG R04607, R05928

5. MNXR59969_i, EC 2.4.1.134
   UDP + 3-beta-D-Galactosyl-4-beta-D-galactosyl-O-beta-D-xylosylprotein <-> UDP-alpha-D-galactose + MNXM9277  (intracellular)
   Genes: BRAFLDRAFT_60682
   KEGG R05927

6. MNXR59968_i, EC 2.4.1.133
   UDP + MNXM9277 <-> UDP-alpha-D-galactose + D-Xylosylprotein  (intracellular)
   Genes: BRAFLDRAFT_124266
   KEGG R05926